MapMan bin: RNA processing > pre-RNA splicing > U2-type-intron-specific major spliceosome > U1/U2/U4/U5-associated Sm accessory ribonucleoprotein complex
Species: Manihot esculenta
Database: MapMan bin assignment (MapMan store resource 540)
Identifier: 16.1.1.6
Parent bin: RNA processing > pre-RNA splicing > U2-type-intron-specific major spliceosome
Child terms with annotated genes: RNA processing > pre-RNA splicing > U2-type-intron-specific major spliceosome > U1/U2/U4/U5-associated Sm accessory ribonucleoprotein complex > component Sm-B (2); RNA processing > pre-RNA splicing > U2-type-intron-specific major spliceosome > U1/U2/U4/U5-associated Sm accessory ribonucleoprotein complex > component Sm-D1 (2); RNA processing > pre-RNA splicing > U2-type-intron-specific major spliceosome > U1/U2/U4/U5-associated Sm accessory ribonucleoprotein complex > component Sm-D2 (3); RNA processing > pre-RNA splicing > U2-type-intron-specific major spliceosome > U1/U2/U4/U5-associated Sm accessory ribonucleoprotein complex > component Sm-D3 (3); RNA processing > pre-RNA splicing > U2-type-intron-specific major spliceosome > U1/U2/U4/U5-associated Sm accessory ribonucleoprotein complex > component Sm-E (3); RNA processing > pre-RNA splicing > U2-type-intron-specific major spliceosome > U1/U2/U4/U5-associated Sm accessory ribonucleoprotein complex > component Sm-F (2); RNA processing > pre-RNA splicing > U2-type-intron-specific major spliceosome > U1/U2/U4/U5-associated Sm accessory ribonucleoprotein complex > component Sm-G (1)

RNA processing > pre-RNA splicing > U2-type-intron-specific major spliceosome > U1/U2/U4/U5-associated Sm accessory ribonucleoprotein complex > component Sm-B (2):
LOC110600171, LOC110617723

RNA processing > pre-RNA splicing > U2-type-intron-specific major spliceosome > U1/U2/U4/U5-associated Sm accessory ribonucleoprotein complex > component Sm-D1 (2):
LOC110611844, LOC110616334

RNA processing > pre-RNA splicing > U2-type-intron-specific major spliceosome > U1/U2/U4/U5-associated Sm accessory ribonucleoprotein complex > component Sm-D2 (3):
LOC110600972, LOC110615296, LOC110605662

RNA processing > pre-RNA splicing > U2-type-intron-specific major spliceosome > U1/U2/U4/U5-associated Sm accessory ribonucleoprotein complex > component Sm-D3 (3):
- LOC110614794 (small nuclear ribonucleoprotein SmD3b)
- LOC110605768 (small nuclear ribonucleoprotein SmD3b)
- LOC110614649 (small nuclear ribonucleoprotein SmD3b)

RNA processing > pre-RNA splicing > U2-type-intron-specific major spliceosome > U1/U2/U4/U5-associated Sm accessory ribonucleoprotein complex > component Sm-E (3):
LOC110616167 manes.06g037400 manes.08g085100

RNA processing > pre-RNA splicing > U2-type-intron-specific major spliceosome > U1/U2/U4/U5-associated Sm accessory ribonucleoprotein complex > component Sm-F (2):
- LOC110607095 (probable small nuclear ribonucleoprotein F)
- LOC110600915 (probable small nuclear ribonucleoprotein F)

RNA processing > pre-RNA splicing > U2-type-intron-specific major spliceosome > U1/U2/U4/U5-associated Sm accessory ribonucleoprotein complex > component Sm-G (1):
- LOC110622096 (probable small nuclear ribonucleoprotein G)
